Organism: Eucalyptus grandis
Source: MapMan bin assignment (PLAZA 5.0)

Dynamin-like protein (1):
LOC104419877

DRP3-recruiting factor (2):
- LOC104425364 (mitochondrial fission 1 protein A)
- LOC104433870 (mitochondrial fission 1 protein A)

Factor (1):
- LOC104441782 (peroxisomal and mitochondrial division factor 2)

Mitochondrial fission factor (2):
- LOC104426050 (mitochondrial fission protein ELM1)
- LOC104433961 (mitochondrial fission protein ELM1)

Peroxisomal fission factor (3):
LOC104424348, LOC104442061, LOC104443490

PEX11-repression factor (1):
LOC104454129

MapMan bin: Cell cycle organisation > organelle division > mitochondrion and peroxisome division
Identifier: 13.6.2
Parent bin: Cell cycle organisation > organelle division
Child terms with annotated genes: Cell cycle organisation > organelle division > mitochondrion and peroxisome division > dynamin-like protein (DRP3) (1); Cell cycle organisation > organelle division > mitochondrion and peroxisome division > DRP3-recruiting factor (FIS1) (2); Cell cycle organisation > organelle division > mitochondrion and peroxisome division > division factor (PMD) (1); Cell cycle organisation > organelle division > mitochondrion and peroxisome division > mitochondrial fission factor (NETWORK/ELM1) (2); Cell cycle organisation > organelle division > mitochondrion and peroxisome division > peroxisomal fission factor (PEX11) (3); Cell cycle organisation > organelle division > mitochondrion and peroxisome division > PEX11-repression factor (FHA3) (1)
